L-leucine biosynthesis in Escherichia coli 55989

Class: Amino-acid biosynthesis. Proteins placed by automatic annotation (unreviewed entries).

Sub-pathway: L-leucine from 3-methyl-2-oxobutanoate
Step 3 of 4: 3-isopropylmalate dehydrogenase (EC 1.1.1.85). Genes: leuB (EC55989_0071, B7LFU4)
  (2R,3S)-3-isopropylmalate + NAD(+) = 4-methyl-2-oxopentanoate + CO2 + NADH [RHEA:32271]
Step 4 of 4: branched-chain-amino-acid transaminase (EC 2.6.1.42). Genes: ilvE (EC55989_4242, B7L8B1)
  L-isoleucine + 2-oxoglutarate = (S)-3-methyl-2-oxopentanoate + L-glutamate [RHEA:24801]
  L-leucine + 2-oxoglutarate = 4-methyl-2-oxopentanoate + L-glutamate [RHEA:18321]
  L-valine + 2-oxoglutarate = 3-methyl-2-oxobutanoate + L-glutamate [RHEA:24813]
